Glycerophospholipid metabolism in Nocardioides marinus

Class: Membrane lipid metabolism. Proteins placed by automatic annotation (unreviewed entries).

Member: glycerol-3-phosphate dehydrogenase [NAD(P)(+)] (EC 1.1.1.94); glycerol-3-phosphate dehydrogenase (NAD(+)) (EC 1.1.1.8). Genes: gpsA (BKA05_002302, A0A7Y9YGT0)
  sn-glycerol 3-phosphate + NAD(+) = dihydroxyacetone phosphate + NADH + H(+) [RHEA:11092]
  sn-glycerol 3-phosphate + NADP(+) = dihydroxyacetone phosphate + NADPH + H(+) [RHEA:11096]
